Deadenylation-dependent mRNA decay

Organism: Dictyostelium discoideum
Source: Reactome R-DDI-429914; GO: nuclear-transcribed mRNA catabolic process, deadenylation-dependent decay (GO:0000288)

Inferred computationally, by protein orthology, from the curated human pathway; names of forms and residue numbers follow that pathway's proteins.

Part of: Metabolism of RNA
Sub-pathways:
- mRNA decay by 3' to 5' exoribonuclease
- mRNA decay by 5' to 3' exoribonuclease

PMID: 11283721, 19239894, 14749774, 16141059, 15475613, 17245413

Genes (sub-pathways included) (26): DDB_G0268244, DDB_G0271100, DDB_G0271396, DDB_G0277211, DDB_G0284053, DDB_G0285377, DDB_G0287243, DDB_G0288241, DDB_G0291310, DDB_G0291328, DDB_G0292692, DDB_G0293614, DG1091, HBS1, dcp2, ddx6, exosc3, exosc7, lsm1, lsm2, lsm3, lsm4, lsm5, lsm6, lsm7, skic8